Organism: Vaccinium macrocarpon
Source: MapMan bin assignment (PLAZA 5.0)

Genes assigned to this bin (1):
- vmacro12686

MapMan bin: RNA processing > pre-mRNA splicing > spliceosome-associated non-snRNP MOS4-associated complex (MAC) > associated components > component MAC7
Identifier: 16.2.5.2.3
Parent bin: RNA processing > pre-mRNA splicing > spliceosome-associated non-snRNP MOS4-associated complex (MAC) > associated components
